Plant polysaccharide degradation in Actinomyces gerencseriae DSM 6844
Subsystem of AGORA2 Actinomyces gerencseriae DSM 6844, a genome-scale metabolic model of Actinomyces gerencseriae DSM 6844, version 2.01. It holds 5 reactions and 3 genes.

reaction | equation | compartment | EC | gene rule | PMID
STYSGH: a-galactosidase (stachyose) | Water + Stachyose <=> D-Galactose + Raffinose | cytosol | 3.2.1.22 | G448_RS0102085 | -
RAFGH: Raffinose galactohydrolase | Water + Raffinose => D-Galactose + Sucrose | cytosol | 3.2.1.22 | G448_RS0102085 | -
SUCR: sucrose hydrolyzing enzyme | Water + Sucrose => D-Fructose + D-glucose | cytosol | 3.2.1.26 | G448_RS0109885 | -
RAFH: raffinose hydrolyzing enzyme | Water + Raffinose => D-Fructose + Melibiose | cytosol | 3.2.1.26 | G448_RS0107885 | -
GALS3: a-galactosidase (melibiose) | Water + Melibiose => D-Galactose + D-glucose | cytosol | 3.2.1.22 | G448_RS0102085 | -